Organism: Zea mays NC358
Source: MaizeGDB_E2P2_NC358 E2P2 pathway table (computationally predicted pathway/genome database)
The source copy stores no step order; order and directions below are inferred from shared metabolites.

Steps:
1. a linear malto-oligosaccharide + H2O <=> β-maltose (EC 3.2.1.2)
   enzyme: beta-amylase, encoded by Zm00037ab003660, Zm00037ab017230, Zm00037ab023930, Zm00037ab106420, Zm00037ab118860, Zm00037ab211070, Zm00037ab224350, Zm00037ab312110, Zm00037ab327860, Zm00037ab334190, Zm00037ab343410, Zm00037ab394360, Zm00037ab398150
2. maltose + H2O => 2 D-glucopyranose (EC 3.2.1.20)
   enzyme: alpha-glucosidase, encoded by Zm00037ab106460, Zm00037ab143830, Zm00037ab277990, Zm00037ab310210

Genes (17): Zm00037ab003660, Zm00037ab017230, Zm00037ab023930, Zm00037ab106420, Zm00037ab118860, Zm00037ab211070, Zm00037ab224350, Zm00037ab312110, Zm00037ab327860, Zm00037ab334190, Zm00037ab343410, Zm00037ab394360, Zm00037ab398150, Zm00037ab106460, Zm00037ab143830, Zm00037ab277990, Zm00037ab310210

The pathway described above is: starch degradation I

Identifier: PWY-842
Synonyms: starch mobilization
Pathway class: Sugar Biosynthesis; Polysaccharide Degradation
Linked pathways: β-D-glucose 6-phosphate -> pentose phosphate pathway -> glycolysis I (from glucose 6-phosphate)
Expected taxonomic range: Embryophyta
Evidence in the reference record: computational

Summary (from the reference record of this pathway):
General Background Plants accumulate and mobilize starch in both photosynthetic tissue (leaves) and non-photosynthetic storage tissues (such as tuber and seed endosperm). In leaves, starch is synthesized during the light period and is degraded during the dark period. In storage tissues, starch is degraded during tuber sprouting and seed germinating. Except for seed endosperm where starch degradation occurs in an acellular tissue, starch degradation generally occurs in the plastids (chloroplast of leaves and amyloplast of tubers) where starch accumulates. Isoforms of the starch degradation enzymes are also found and in many cases abundant in extra-plastidic subcellular locations in leaves and tubers. Their physiological functions are not well understood [PMID 20192737]. About This Pathway This pathway represents the starch degradation route present in the endosperm of cereal crops. Many details of the pathway as well as the relative importance of the four types of enzymes that contribute to this process, namely α-amylases, β-amylases, limit dextran debranching enzymes, and α-glucosidases, are still the subject of investigation and debate [PMID 20192737, 21098673].
